Cornified envelope formation - Sphingomonas psychrotolerans
KEGG pathway sphc04382
Organism: Sphingomonas psychrotolerans (Prokaryotes > Bacteria > Alphaproteobacteria > Sphingomonas)
Derived from the reference map by orthology, which does not show that the pathway is active here.
Class: Organismal Systems > Development and regeneration

Genes
  CVN68_00740: 8-amino-7-oxononanoate synthase [K00654; EC 2.3.1.50]
  CVN68_10545: short-chain dehydrogenase/reductase [K04708; EC 1.1.1.102]
  CVN68_20500: glycosyl hydrolase [K01201; EC 3.2.1.45]
  hutH (CVN68_19965): histidine ammonia-lyase [K01745; EC 4.3.1.3]
